N-acetylmuramate degradation in Streptomyces yokosukanensis

Class: Amino-sugar metabolism. Proteins placed by automatic annotation (unreviewed entries).

Member: N-acetylmuramic acid 6-phosphate etherase (EC 4.2.1.126). Genes: murQ (AQI95_10655, A0A101P9P3)
  N-acetyl-D-muramate 6-phosphate + H2O = N-acetyl-D-glucosamine 6-phosphate + (R)-lactate [RHEA:26410]
